Neuroactive ligand-receptor interaction - Otolemur garnettii (small-eared galago)
KEGG pathway oga04080
Organism: Otolemur garnettii (small-eared galago) (Eukaryotes > Animals > Mammals > Primates)
Derived from the reference map by orthology, which does not show that the pathway is active here.
Class: Environmental Information Processing > Signaling molecules and interaction

Interactions and regulation (reference wiring, genes placed by orthology):
  Key: -> activation, -| inhibition, => induced expression, =| repressed expression, --- binding, -+- dissociation, ..> indirect effect, -/- lost interaction, ... state change.
  Acetylcholine -> CHRM1 group (CHRM1, CHRM2, CHRM3, CHRM4, CHRM5)
  L-Adrenaline/L-Noradrenaline -> ADRA1A group (ADRA1A, ADRA1B, ADRA1D, ADRA2A, ADRA2B, ADRA2C, ADRB1, ADRB2, ADRB3)
  Dopamine -> DRD1 group (DRD1, DRD2, DRD3, DRD4, DRD5)
  GHRL -> GHSR
  KISS1 -> KISS1R
  POMC -> MC2R/MC3R/MC4R
  F2 group (F2, GZMA, 100965944 [PRSS1_2_3], 100966258 [PRSS1_2_3], 100966578 [PRSS1_2_3], 100966892 [PRSS1_2_3], 100965631 [PLG], 100960859 [CTSG]) -> F2R group (F2R, F2RL1, F2RL2, F2RL3)
  UTS2/UTS2B -> UTS2R
  AVP -> AVPR1A/AVPR1B/AVPR2
  Anandamide/2-Arachidonoylglycerol -> CNR1/CNR2
  2-Acetyl-1-alkyl-sn-glycero-3-phosphocholine -> PTAFR
  ADM/IAPP/100962194 [CALC] -> CALCR/CALCRL
  CRH group (CRH, UCN, UCN2, UCN3) -> CRHR1/CRHR2
  Calcitonin -> CALCR/CALCRL
  SLURP1 group (SLURP1, LYPD6, LYPD6B, LYNX1, 100950282 [SLURP2]) -> CHRNA1 group (CHRNA1, CHRNA2, CHRNA3, CHRNA4, CHRNA5, CHRNA6, CHRNA7, CHRNA9, CHRNA10, CHRNB1, CHRNB2, CHRNB3, CHRNB4, CHRND, CHRNE, CHRNG)
  N-Acetylaspartylglutamate -> GRIN1 group (GRIN1, GRIN2A, GRIN2B, GRIN2C, GRIN2D, GRIN3A, GRIN3B)
  4-Aminobutanoate -> GABRA5 group (GABRA5, GABRA2, GABRA4, GABRA1, GABRA6, GABRA3, GABRB3, GABRB1, GABRB2, GABRD, GABRE, GABRG3, GABRG1, GABRG2, GABRP, GABRR3, GABRQ, 100940751 [GABRR], 100958621 [GABRR])
  Acetylcholine -> CHRNA1 group
  Serotonin -> HTR1A group (HTR1A, HTR1D, HTR1B, HTR1F, HTR2B, HTR2C, HTR2A, HTR4, HTR5A, HTR6, HTR7)
  Histamine -> HRH1 group (HRH1, HRH2, HRH3, HRH4)
  Tyramine/Tryptamine/Octopamine -> TAAR9 group (TAAR9, TAAR8, TAAR5, TAAR4, TAAR2, TAAR1, 100957470 [TAAR], 100958423 [TAAR])
  MLN -> MLNR
  NMU/NMS -> NMUR1/NMUR2
  NPFF/NPVF -> NPFFR1/NPFFR2
  PRLH -> PRLHR
  PMCH -> MCHR1/MCHR2
  GNRH1 -> GNRHR
  TRH -> TRHR
  GIP -> GIPR
  GCG -> GCGR
  GCG -> GLP1R/GLP2R
  ATP/UTP/ADP -> P2RX1 group (P2RX1, P2RX2, P2RX3, P2RX4, P2RX5, P2RX7, 105888186 [P2RX6])
  L-Glutamate -> GRIA1 group (GRIA1, GRIA2, GRIA3, GRIA4, GRIK1, GRIK2, GRIK3, GRIK4, GRIK5, GRID1, GRID2, GRIN1, GRIN2A, GRIN2B, GRIN2C, GRIN2D, GRIN3A, GRIN3B)
  L-Aspartate -> GRIA1 group
  L-Cysteate -> GRIA1 group
  L-Homocysteic acid -> GRIA1 group
  AGT -> AGTR1
  APLN -> APLNR
  NPY/PYY/PPY -> NPY1R group (NPY1R, NPY2R, NPY5R, GPR83, 100955114 [NPY4R], 100964608 [NPY6R])
  NPB -> NPBWR1/NPBWR2
  NPS -> NPSR1
  FSHB/CGA -> FSHR
  LHB/CGA -> LHCGR
  TSHB/CGA -> TSHR
  GPHA2/GPHB5 -> TSHR
  Melatonin -> MTNR1A/MTNR1B/GPR50
  1-Acyl-sn-glycerol 3-phosphate -> LPAR1/LPAR2/LPAR3
  GHRH -> GHRHR
  PTH/PTH2 -> PTH1R/PTH2R
  ADCYAP1 -> ADCYAP1R1
  Glycine -> GLRA1 group (GLRA1, GLRA2, GLRA3, GLRB)
  beta-Alanine -> GLRA1 group
  Taurine -> GLRA1 group
  N-Arachidonyldopamine -> TRPV1
  NMB/GRP -> NMBR/GRPR/BRS3
  KNG1 -> BDKRB1/BDKRB2
  C3 -> C3AR1
  Bombesin -> NMBR/GRPR/BRS3
  NTS -> NTSR1/NTSR2
  POMC/PDYN -> OPRD1 group (OPRD1, OPRK1, OPRM1, OPRL1)
  Morphine -> OPRD1 group
  Endomorphin-1/Endomorphin-2 -> OPRD1 group
  Prostaglandin D2 -> PTGDR
  Prostaglandin E2 -> PTGER1 group (PTGER1, PTGER2, PTGER3, PTGER4)
  Sphingosine 1-phosphate/Sphinganine 1-phosphate -> S1PR1 group (S1PR1, S1PR3, S1PR2, S1PR4, S1PR5, 100942374 [S1PR5])
  Leukotriene B4 -> LTB4R/LTB4R2
  SCT -> SCTR
  VIP -> VIPR1
  N-Oleoyldopamine -> TRPV1
  Anandamide -> TRPV1
  Porphyrin -> TSPO
  Palmitoylethanolamide -> TRPV1
  C5 -> C5AR1
  CCK -> CCKAR/CCKBR
  Lipoxin A4 -> FPR1/100962141 [FPRL]
  OXT -> OXTR
  SST/100956188 [CORT] -> SSTR1 group (SSTR1, SSTR2, SSTR3, SSTR4, SSTR5)
  HCRT -> HCRTR1/HCRTR2
  Prostaglandin F2alpha -> PTGFR
  Prostaglandin I2 -> PTGIR
  Thromboxane A2 -> TBXA2R
  AGT -> MAS1
  RLN3 group (RLN3, INSL3, INSL5, 100948254 [RLN1_2]) -> RXFP1 group (RXFP1, RXFP2, RXFP3, RXFP4)
  L-Glutamate/L-Aspartate/L-Cysteate -> GRM1 group (GRM1, GRM2, GRM3, GRM4, GRM5, GRM6, GRM7, GRM8)
  100943746 [GH] -> GHR
  Cortisol -> NR3C1
  Triiodothyronine/Thyroxine -> THRA/THRB
  EDN1/EDN2/EDN3 -> EDNRA/EDNRB
  GAL -> GALR1/GALR2/GALR3
  SPX -> GALR1/GALR2/GALR3
  TAC1/TAC4 -> TACR1
  TAC1 -> TACR2
  TAC3 -> TACR3
  Adenosine -> ADORA1 group (ADORA1, ADORA2A, ADORA2B, ADORA3)
  ATP/UTP/ADP -> P2RY2 group (P2RY2, P2RY1, P2RY4, P2RY6, LPAR6, P2RY10, GPR35, P2RY14, P2RY8, P2RY13)
  Leukotriene C4/Leukotriene D4/Leukotriene E4 -> CYSLTR1/CYSLTR2
  4-Aminobutanoate -> GABBR1/GABBR2/GPR156
  LEP -> LEPR
  PRL -> PRLR
  Progesterone -> PGRMC2/PGRMC1
  Progesterone -> PAQR9
  Progesterone -> PGRMC2/PGRMC1

Genes:
  100965944: anionic trypsin-like isoform X2 [K01312; EC 3.4.21.4]
  100966258: anionic trypsin [K01312; EC 3.4.21.4]
  100966578: anionic trypsin-like [K01312; EC 3.4.21.4]
  100966892: trypsin-like [K01312; EC 3.4.21.4]
  F2 (100959798): prothrombin [K01313; EC 3.4.21.5]
  100965631: plasminogen isoform X1 [K01315; EC 3.4.21.7]
  100960859: cathepsin G isoform X1 [K01319; EC 3.4.21.20]
  GZMA (100964197): granzyme A [K01352; EC 3.4.21.78]
  KNG1 (100952099): kininogen-1 isoform X5 [K03898]
  F2R (100940909): proteinase-activated receptor 1 [K03914]
  BDKRB1 (100963177): B1 bradykinin receptor [K03915]
  BDKRB2 (100962856): B2 bradykinin receptor [K03916]
  C3 (100946120): complement C3 [K03990]
  C5 (100961815): complement C5 isoform X1 [K03994]
  C3AR1 (100944432): C3a anaphylatoxin chemotactic receptor [K04009]
  C5AR1 (100945726): C5a anaphylatoxin chemotactic receptor 1 [K04010]
  CHRM1 (100942748): muscarinic acetylcholine receptor M1 [K04129]
  CHRM2 (100952938): muscarinic acetylcholine receptor M2 [K04130]
  CHRM3 (100958960): muscarinic acetylcholine receptor M3 [K04131]
  CHRM4 (100957661): muscarinic acetylcholine receptor M4 [K04132]
  CHRM5 (100941460): muscarinic acetylcholine receptor M5 [K04133]
  ADRA1A (100961013): alpha-1A adrenergic receptor isoform X1 [K04135]
  ADRA1B (100961894): alpha-1B adrenergic receptor [K04136]
  ADRA1D (100960577): alpha-1D adrenergic receptor [K04137]
  ADRA2A (100945880): alpha-2A adrenergic receptor [K04138]
  ADRA2B (100966927): alpha-2B adrenergic receptor isoform X1 [K04139]
  ADRA2C (100964286): alpha-2C adrenergic receptor [K04140]
  ADRB1 (100940919): beta-1 adrenergic receptor [K04141]
  ADRB2 (100955914): beta-2 adrenergic receptor [K04142]
  ADRB3 (100964485): beta-3 adrenergic receptor [K04143]
  DRD1 (100967027): D(1A) dopamine receptor [K04144]
  DRD2 (100940737): dopamine receptor D2 [K04145]
  DRD3 (100959253): dopamine receptor D3 [K04146]
  DRD4 (100942161): dopamine receptor D4 [K04147]
  HRH1 (100945284): histamine H1 receptor [K04149]
  HRH2 (100941503): LOW QUALITY PROTEIN: histamine H2 receptor [K04150]
  HRH3 (100946191): histamine receptor H3 [K04151]
  HRH4 (100955103): histamine receptor H4 [K04152]
  HTR1A (100942164): 5-hydroxytryptamine receptor 1 [K04153]
  HTR1D (100947413): 5-hydroxytryptamine receptor 1 [K04153]
  HTR1B (100955267): 5-hydroxytryptamine receptor 1 [K04153]
  HTR1F (100961277): 5-hydroxytryptamine receptor 1 [K04153]
  HTR2B (100951002): 5-hydroxytryptamine receptor 2B [K04157]
  HTR2C (100954570): 5-hydroxytryptamine receptor 2C isoform X1 [K04157]
  HTR2A (100956463): 5-hydroxytryptamine receptor 2A isoform X1 [K04157]
  HTR4 (100956224): 5-hydroxytryptamine receptor 4 isoform X3 [K04160]
  HTR5A (100947467): 5-hydroxytryptamine receptor 5A [K04161]
  HTR6 (100957902): 5-hydroxytryptamine receptor 6 [K04162]
  HTR7 (100964836): 5-hydroxytryptamine receptor 7 isoform X2 [K04163]
  AGTR1 (100954924): type-1 angiotensin II receptor [K04166]
  NMBR (100963731): neuromedin B receptor [K04168]
  GRPR (100953783): gastrin-releasing peptide receptor [K04169]
  BRS3 (100964018): bombesin receptor subtype-3 [K04170]
  FPR1 (100956780): formyl peptide receptor 1 [K04172]
  100962141: formyl peptide receptor-like [K04173]
  APLNR (100948160): apelin receptor [K04174]
  CCKAR (100943344): cholecystokinin receptor type A [K04194]
  CCKBR (100955162): gastrin/cholecystokinin type B receptor isoform X1 [K04195]
  EDNRA (100955327): endothelin-1 receptor [K04197]
  EDNRB (100964773): endothelin receptor type B [K04198]
  MC2R (100942974): melanocortin 2 receptor [K04200]
  MC3R (100958479): melanocortin 3 receptor [K04201]
  MC4R (100957011): melanocortin 4 receptor [K04202]
  NPY1R (100942942): neuropeptide Y receptor type 1 [K04204]
  NPY2R (100949106): neuropeptide Y receptor type 2 [K04205]
  100955114: neuropeptide Y receptor type 4 [K04206]
  NPY5R (100943259): neuropeptide Y receptor type 5 [K04207]
  100964608: neuropeptide Y receptor type 6 [K04208]
  GPR83 (100954226): G protein-coupled receptor 83 [K04210]
  NTSR1 (100947650): neurotensin receptor type 1 [K04211]
  NTSR2 (100947026): neurotensin receptor 2 [K04212]
  OPRD1 (100946790): delta-type opioid receptor [K04213]
  OPRK1 (100949151): kappa-type opioid receptor [K04214]
  OPRM1 (100952218): mu-type opioid receptor isoform X1 [K04215]
  OPRL1 (100957728): nociceptin receptor [K04216]
  SSTR1 (100943242): somatostatin receptor 1 [K04217]
  SSTR2 (100959411): somatostatin receptor 2 [K04218]
  SSTR3 (100957488): somatostatin receptor 3 [K04219]
  SSTR4 (100944022): somatostatin receptor 4 [K04220]
  SSTR5 (100945896): somatostatin receptor 5 [K04221]
  TACR1 (100963108): substance-P receptor [K04222]
  TACR2 (100946893): substance-K receptor [K04223]
  TACR3 (100953579): neuromedin-K receptor [K04224]
  AVPR1A (100946340): vasopressin V1a receptor [K04226]
  AVPR1B (100942397): vasopressin V1b receptor [K04227]
  AVPR2 (100949961): arginine vasopressin receptor 2 [K04228]
  OXTR (100960242): oxytocin receptor [K04229]
  GALR1 (100948193): galanin receptor 1 [K04230]
  GALR2 (100942271): galanin receptor 2 [K04231]
  GALR3 (100953410): galanin receptor 3 [K04232]
  F2RL1 (100941227): coagulation factor II (thrombin) receptor-like 1 [K04234]
  F2RL2 (105886627): coagulation factor II (thrombin) receptor-like 2 [K04235]
  F2RL3 (100956724): proteinase-activated receptor 4 [K04236]
  HCRTR1 (100940356): hypocretin (orexin) receptor 1 [K04238]
  HCRTR2 (100960676): hypocretin (orexin) receptor 2 [K04239]
  NPFFR1 (100946262): neuropeptide FF receptor 1 [K04240]
  UTS2R (100962547): urotensin 2 receptor [K04241]
  FSHR (100952081): follicle stimulating hormone receptor [K04247]
  LHCGR (100951765): lutropin-choriogonadotropic hormone receptor [K04248]
  TSHR (100965380): thyrotropin receptor [K04249]
  PTGER1 (100963130): prostaglandin E2 receptor EP1 subtype [K04258]
  PTGER2 (100965094): prostaglandin E2 receptor EP2 subtype [K04259]
  PTGER3 (100948374): prostaglandin E2 receptor EP3 subtype [K04260]
  PTGER4 (100947256): prostaglandin E2 receptor EP4 subtype [K04261]
  PTGFR (100942661): prostaglandin F2-alpha receptor isoform X1 [K04262]
  PTGIR (100941300): prostacyclin receptor [K04263]
  TBXA2R (100952720): thromboxane A2 receptor [K04264]
  ADORA1 (100957132): adenosine receptor A1 [K04265]
  ADORA2A (100957818): adenosine receptor A2a [K04266]
  ADORA2B (100965513): adenosine receptor A2b [K04267]
  ADORA3 (100947793): adenosine receptor A3 isoform X1 [K04268]
  P2RY2 (100966915): P2Y purinoceptor 2 [K04269]
  P2RY1 (100941582): P2Y purinoceptor 1 [K04270]
  P2RY4 (100956441): P2Y purinoceptor 4 [K04271]
  P2RY6 (100966601): P2Y purinoceptor 6 [K04272]
  LPAR6 (100951797): lysophosphatidic acid receptor 6 [K04273]
  P2RY10 (100949627): P2Y purinoceptor 10 [K04274]
  GPR35 (100954754): C-X-C chemokine receptor type 8 [K04276]
  CNR1 (100956844): cannabinoid receptor 1 [K04277]
  CNR2 (100959173): cannabinoid receptor 2 [K04278]
  PTAFR (100941307): platelet-activating factor receptor [K04279]
  GNRHR (100947835): gonadotropin-releasing hormone receptor [K04280]
  TRHR (100949180): thyrotropin-releasing hormone receptor [K04282]
  GHSR (100958831): growth hormone secretagogue receptor [K04284]
  MTNR1A (100955874): melatonin receptor type 1A [K04285]
  MTNR1B (100957049): melatonin receptor type 1B [K04286]
  GPR50 (100963259): G protein-coupled receptor 50 [K04287]
  S1PR1 (100958337): sphingosine 1-phosphate receptor 1 [K04288]
  LPAR1 (100945428): lysophosphatidic acid receptor 1 [K04289]
  S1PR3 (100953374): sphingosine 1-phosphate receptor 3 [K04290]
  LPAR2 (100942103): lysophosphatidic acid receptor 2 [K04291]
  S1PR2 (100963552): sphingosine 1-phosphate receptor 2 [K04292]
  S1PR4 (100949015): sphingosine 1-phosphate receptor 4 [K04293]
  LPAR3 (100963155): lysophosphatidic acid receptor 3 [K04294]
  100942374: sphingosine 1-phosphate receptor 5 [K04295]
  S1PR5 (100962808): sphingosine 1-phosphate receptor 5 [K04295]
  LTB4R (100958671): leukotriene B4 receptor 1 [K04296]
  LTB4R2 (100949311): leukotriene B4 receptor 2 [K04297]
  P2RY14 (100961711): P2Y purinoceptor 14 [K04299]
  MAS1 (100951991): proto-oncogene Mas [K04303]
  RXFP1 (100947481): relaxin family peptide receptor 1 [K04306]
  RXFP2 (100953584): relaxin family peptide receptor 2 [K04307]
  PRLHR (100958475): prolactin releasing hormone receptor [K04314]
  MCHR1 (100964305): melanin-concentrating hormone receptor 1 [K04320]
  CYSLTR1 (100950262): cysteinyl leukotriene receptor 1 [K04322]
  CYSLTR2 (100954477): cysteinyl leukotriene receptor 2 [K04323]
  PTGDR (100956291): prostaglandin D2 receptor [K04332]
  CALCR (100953927): calcitonin receptor [K04576]
  CALCRL (100954359): calcitonin receptor-like [K04577]
  CRHR1 (100952699): corticotropin releasing hormone receptor 1 [K04578]
  CRHR2 (100957419): corticotropin releasing hormone receptor 2 [K04579]
  GIPR (100961683): gastric inhibitory polypeptide receptor [K04580]
  GLP1R (100963931): glucagon-like peptide 1 receptor [K04581]
  GLP2R (100949454): glucagon-like peptide 2 receptor [K04582]
  GCGR (100966338): glucagon receptor [K04583]
  GHRHR (100958377): growth hormone releasing hormone receptor [K04584]
  PTH1R (100955992): parathyroid hormone receptor 1 [K04585]
  PTH2R (100953221): parathyroid hormone receptor 2 [K04586]
  ADCYAP1R1 (100958700): pituitary adenylate cyclase-activating polypeptide type I receptor [K04587]
  SCTR (100957133): secretin receptor [K04588]
  VIPR1 (100942317): vasoactive intestinal peptide receptor 1 [K04589]
  GRM1 (100959023): metabotropic glutamate receptor 1 isoform X1 [K04603]
  GRM5 (100959574): metabotropic glutamate receptor 5 [K04604]
  GRM2 (100967190): metabotropic glutamate receptor 2 [K04605]
  GRM3 (100966520): metabotropic glutamate receptor 3 [K04606]
  GRM4 (100943864): metabotropic glutamate receptor 4 [K04607]
  GRM6 (100940780): metabotropic glutamate receptor 6 [K04608]
  GRM7 (100961816): metabotropic glutamate receptor 7 isoform X2 [K04609]
  GRM8 (100964145): metabotropic glutamate receptor 8 isoform X2 [K04610]
  GABBR1 (100944506): gamma-aminobutyric acid type B receptor subunit 1 [K04615]
  GABBR2 (100966327): gamma-aminobutyric acid type B receptor subunit 2 [K04615]
  GPR156 (100962589): gamma-aminobutyric acid type B receptor-like [K04617]
  CHRNA1 (100940826): acetylcholine receptor subunit alpha [K04803]
  CHRNA2 (100959448): neuronal acetylcholine receptor subunit alpha-2 isoform X1 [K04804]
  CHRNA3 (100944690): neuronal acetylcholine receptor subunit alpha-3 [K04805]
  CHRNA4 (100950903): neuronal acetylcholine receptor subunit alpha-4 [K04806]
  CHRNA5 (100940788): neuronal acetylcholine receptor subunit alpha-5 [K04807]
  CHRNA6 (100944579): neuronal acetylcholine receptor subunit alpha-6 isoform X1 [K04808]
  CHRNA7 (100950571): neuronal acetylcholine receptor subunit alpha-7 [K04809]
  CHRNA9 (100942455): neuronal acetylcholine receptor subunit alpha-9 [K04810]
  CHRNA10 (100946873): neuronal acetylcholine receptor subunit alpha-10 [K04811]
  CHRNB1 (100940825): acetylcholine receptor subunit beta [K04812]
  CHRNB2 (100942095): neuronal acetylcholine receptor subunit beta-2 [K04813]
  CHRNB3 (100944259): neuronal acetylcholine receptor subunit beta-3 [K04814]
  CHRNB4 (100940471): neuronal acetylcholine receptor subunit beta-4 [K04815]
  CHRND (105886528): acetylcholine receptor subunit delta isoform X1 [K04816]
  CHRNE (100964250): acetylcholine receptor subunit epsilon [K04817]
  CHRNG (100958985): acetylcholine receptor subunit gamma isoform X1 [K04818]
  TAAR9 (100956850): trace amine associated receptor [K05051]
  TAAR8 (100957164): trace amine associated receptor [K05051]
  100957470: trace amine associated receptor [K05051]
  TAAR5 (100957779): trace amine associated receptor [K05051]
  TAAR4 (100958109): trace amine associated receptor [K05051]
  100958423: trace amine associated receptor [K05051]
  TAAR2 (100958746): trace amine associated receptor [K05051]
  TAAR1 (100959060): trace amine associated receptor [K05051]
  NMUR1 (100949847): neuromedin U receptor 1 [K05052]
  NMUR2 (100961368): neuromedin U receptor 2 [K05053]
  MCHR2 (100952765): melanin-concentrating hormone receptor 2 [K05054]
  LEPR (100940359): leptin receptor [K05062]
  GHR (100966148): growth hormone receptor isoform X2 [K05080]
  PRLR (100958275): prolactin receptor isoform X1 [K05081]
  GABRA5 (100941086): gamma-aminobutyric acid receptor subunit alpha-5 [K05175]
  GABRA2 (100954326): gamma-aminobutyric acid receptor subunit alpha-2 isoform X2 [K05175]
  GABRA4 (100954634): gamma-aminobutyric acid receptor subunit alpha-4 isoform X1 [K05175]
  GABRA1 (100957365): gamma-aminobutyric acid receptor subunit alpha-1 isoform X1 [K05175]
  GABRA6 (100958314): gamma-aminobutyric acid receptor subunit alpha-6 [K05175]
  GABRA3 (100961059): gamma-aminobutyric acid receptor subunit alpha-3 isoform X1 [K05175]
  GABRB3 (100941625): gamma-aminobutyric acid receptor subunit beta-3 isoform X1 [K05181]
  GABRB1 (100954948): gamma-aminobutyric acid receptor subunit beta-1 isoform X1 [K05181]
  GABRB2 (100958637): gamma-aminobutyric acid receptor subunit beta-2 isoform X3 [K05181]
  GABRD (100965004): gamma-aminobutyric acid receptor subunit delta [K05184]
  GABRE (100961382): gamma-aminobutyric acid receptor subunit epsilon [K05185]
  GABRG3 (100945525): gamma-aminobutyric acid receptor subunit gamma-3 [K05186]
  GABRG1 (100954017): gamma-aminobutyric acid receptor subunit gamma-1 [K05186]
  GABRG2 (100956855): gamma-aminobutyric acid receptor subunit gamma-2 isoform X1 [K05186]
  GABRP (100949613): gamma-aminobutyric acid receptor subunit pi isoform X1 [K05189]
  100940751: gamma-aminobutyric acid receptor subunit rho-2 [K05190]
  100958621: gamma-aminobutyric acid receptor subunit rho-1 isoform X1 [K05190]
  GABRR3 (100965775): gamma-aminobutyric acid receptor subunit rho-3 [K05190]
  GABRQ (100960738): gamma-aminobutyric acid receptor subunit theta [K05192]
  GLRA1 (100962310): glycine receptor subunit alpha-1 [K05193]
  GLRA2 (100947885): glycine receptor subunit alpha-2 isoform X2 [K05194]
  GLRA3 (100957329): glycine receptor subunit alpha-3 [K05195]
  GLRB (100945277): glycine receptor subunit beta [K05196]
  GRIA1 (100960112): glutamate receptor 1 [K05197]
  GRIA2 (100965104): glutamate receptor 2 isoform X2 [K05198]
  GRIA3 (100952440): glutamate receptor 3 isoform X2 [K05199]
  GRIA4 (100950572): glutamate receptor 4 isoform X1 [K05200]
  GRIK1 (100966495): glutamate receptor ionotropic, kainate 1 [K05201]
  GRIK2 (100941325): glutamate receptor ionotropic, kainate 2 isoform X2 [K05202]
  GRIK3 (100947758): glutamate receptor ionotropic, kainate 3 [K05203]
  GRIK4 (100951377): glutamate receptor ionotropic, kainate 4 [K05204]
  GRIK5 (100943703): glutamate receptor ionotropic, kainate 5 [K05205]
  GRID1 (100952245): glutamate receptor ionotropic, delta-1 [K05206]
  GRID2 (100960295): glutamate receptor ionotropic, delta-2 [K05207]
  GRIN1 (100963635): glutamate receptor ionotropic, NMDA 1 isoform X2 [K05208]
  GRIN2A (100943201): glutamate receptor ionotropic, NMDA 2A isoform X1 [K05209]
  GRIN2B (100966817): glutamate receptor ionotropic, NMDA 2B [K05210]
  GRIN2C (100955117): glutamate receptor ionotropic, NMDA 2C [K05211]
  GRIN2D (100962947): glutamate receptor ionotropic, NMDA 2D [K05212]
  GRIN3A (100959828): glutamate receptor ionotropic, NMDA 3A [K05213]
  GRIN3B (100962049): glutamate receptor ionotropic, NMDA 3B [K05214]
  P2RX1 (100942859): P2X purinoceptor 1 isoform X1 [K05215]
  P2RX2 (100946102): P2X purinoceptor 2 isoform X1 [K05216]
  P2RX3 (100948784): P2X purinoceptor 3 [K05217]
  P2RX4 (100958290): P2X purinoceptor 4 isoform X2 [K05218]
  P2RX5 (100965032): P2X purinoceptor 5 [K05219]
  P2RX7 (100957646): P2X purinoceptor 7 [K05220]
  105888186: P2X purinoceptor 6 [K05221]
  TRPV1 (100944769): transient receptor potential cation channel subfamily V member 1 isoform X1 [K05222]
  NMB (100961916): neuromedin B [K05223]
  GRP (100951231): gastrin-releasing peptide [K05224]
  APLN (100964705): apelin [K05225]
  CCK (100941472): cholecystokinin [K05226]
  EDN3 (100942594): endothelin-3 [K05227]
  POMC (100944075): pro-opiomelanocortin [K05228]
  PMCH (100951726): pro-melanin-concentrating hormone [K05229]
  NPY (100942286): pro-neuropeptide Y [K05232]
  PYY (100943118): peptide YY [K05233]
  PPY (100943428): pancreatic polypeptide [K05234]
  NTS (100952356): neurotensin [K05235]
  SST (100957134): somatostatin [K05237]
  100956188: cortistatin [K05238]
  TAC1 (100962624): tachykinin 1 [K05239]
  TAC3 (100949241): tachykinin 3 [K05240]
  TAC4 (100949865): tachykinin 4 [K05241]
  AVP (105886811): arginine vasopressin [K05242]
  OXT (100947336): oxytocin-neurophysin 1 [K05243]
  GAL (100963454): galanin [K05244]
  HCRT (100959835): hypocretin (orexin) neuropeptide [K05246]
  NPFF (100941878): neuropeptide FF-amide peptide [K05247]
  UTS2 (100949348): urotensin 2 [K05248]
  NMU (105887421): neuromedin U [K05249]
  FSHB (100960721): follitropin subunit beta [K05250]
  TSHB (100946847): thyrotropin subunit beta [K05251]
  GNRH1 (100957957): gonadotropin-releasing hormone [K05252]
  TRH (100963326): thyrotropin-releasing hormone [K05253]
  GHRL (100951323): ghrelin [K05254]
  CRH (100961770): corticotropin-releasing hormone [K05256]
  UCN2 (100947099): urocortin 2/3 [K05257]
  UCN3 (100966757): urocortin 2/3 [K05257]
  GIP (100945753): gastric inhibitory polypeptide [K05258]
  GCG (100957639): glucagon [K05259]
  GHRH (100941242): growth hormone-releasing hormone [K05260]
  PTH (100957160): parathyroid hormone [K05261]
  ADCYAP1 (100964956): pituitary adenylate cyclase-activating polypeptide [K05262]
  SCT (100949423): secretin [K05263]
  VIP (100959474): vasoactive intestinal peptide [K05264]
  MLN (100943539): motilin [K05265]
  MLNR (100954162): motilin receptor [K05266]
  NPB (100965378): preproneuropeptide B [K05267]
  NPBWR1 (100949472): neuropeptides B/W receptor 1 [K05268]
  PRLH (111727950): prolactin-releasing peptide [K05269]
  LEP (100960900): leptin isoform X1 [K05424]
  100943746: growth hormone [K05438]
  PRL (100941749): prolactin isoform X2 [K05439]
  THRA (100950185): thyroid hormone receptor alpha [K05547]
  TSPO (100949626): translocator protein [K05770]
  NR3C1 (100965239): glucocorticoid receptor [K05771]
  DRD5 (100963038): D(1B) dopamine receptor [K05840]
  IAPP (111726210): islet amyloid polypeptide [K08039]
  THRB (100955481): thyroid hormone receptor beta [K08362]
  KISS1R (100961104): KISS1 receptor [K08374]
  NPFFR2 (100949085): neuropeptide FF receptor 2 [K08375]
  NPSR1 (100966125): neuropeptide S receptor [K08376]
  NPBWR2 (111724431): neuropeptides B/W receptor 2 [K08377]
  QRFPR (100952462): pyroglutamylated RFamide peptide receptor [K08378]
  P2RY8 (100946104): P2Y purinoceptor 8 [K08386]
  P2RY13 (100962028): P2Y purinoceptor 13 [K08388]
  RXFP3 (100957330): relaxin family peptide receptor 3 [K08397]
  RXFP4 (100945489): relaxin family peptide receptor 4 [K08398]
  LHB (100956124): lutropin subunit beta [K08521]
  CGA (100945128): glycoprotein hormones alpha chain [K08522]
  AGT (100944302): angiotensinogen [K09821]
  100962194: calcitonin isoform X1 [K12332]
  ADM (100963971): adrenomedullin [K12333]
  PDYN (100944080): proenkephalin-B [K15840]
  EDN1 (100961421): endothelin-1 [K16366]
  EDN2 (100963776): endothelin-2 [K16367]
  PGRMC2 (100941023): membrane-associated progesterone receptor component 2 [K17278]
  PGRMC1 (100941791): membrane-associated progesterone receptor component 1 [K17278]
  100948254: relaxin 1/2 [K21998]
  INSL3 (100954430): insulin-like 3 [K21999]
  RLN3 (100964596): relaxin 3 [K22000]
  INSL5 (100952897): insulin-like 5 [K22001]
  KISS1 (100955764): metastasis-suppressor KiSS-1 [K23140]
  UCN (100954182): urocortin [K23142]
  PTH2 (100952150): tuberoinfundibular peptide of 39 residues [K23143]
  SLURP1 (100947862): secreted Ly-6/uPAR-related protein 1 [K23681]
  100950282: secreted Ly-6/uPAR-related protein 2 [K23682]
  UTS2B (100951677): urotensin-2B [K24267]
  LYPD6 (100954516): Ly-6/uPAR domain-containing protein 6 [K25367]
  LYPD6B (100954202): Ly-6/uPAR domain-containing protein 6B [K25368]
  LYNX1 (105888341): Ly-6/neurotoxin-like protein 1 [K25369]
  GPHA2 (100946127): glycoprotein hormone alpha-2 [K25483]
  GPHB5 (100942623): glycoprotein hormone beta-5 [K25484]
  NMS (105887394): neuromedin S [K25690]
  NPS (111726691): neuropeptide S [K25691]
  NPVF (100943969): pro-FMRFamide-related neuropeptide VF [K25692]
  SPX (100966582): spexin [K25694]
  PAQR9 (100951236): membrane progestin receptor epsilon [K26170]
  OGFRL1 (100943867): opioid growth factor receptor [K27951]
  OGFR (100955753): opioid growth factor receptor [K27951]
